Quorum sensing - Candidatus Methylopumilus rimovensis
KEGG pathway mrk02024
Organism: Candidatus Methylopumilus rimovensis (Prokaryotes > Bacteria > Betaproteobacteria > Methylopumilus)
The steps and any description are KEGG's general ones. This genome's genes are matched to them by orthology.
Only part of this genome's gene assignments is listed here.
Class: Cellular Processes > Cellular community - prokaryotes

[Genes]
- FIT61_02840: ABC transporter ATP-binding protein [K02032]
- secA (FIT61_01455): preprotein translocase subunit SecA [K03070; EC 7.4.2.8]
- secB (FIT61_05150): preprotein translocase subunit SecB [K03071]
- secE (FIT61_05870): preprotein translocase subunit SecE [K03073]
- secG (FIT61_04550): preprotein translocase subunit SecG [K03075]
- secY (FIT61_05705): preprotein translocase subunit SecY [K03076]
- ftsY (FIT61_01930): fused signal recognition particle receptor [K03110]
- yajC (FIT61_01555): preprotein translocase subunit YajC [K03210]
- yidC (FIT61_06715): YidC/Oxa1 family membrane protein insertase [K03217]
- hfq (FIT61_02890): host factor-I protein [K03666]
- ribD (FIT61_04115): diaminohydroxyphosphoribosylaminopyrimidine deaminase / 5-amino-6-(5-phosphoribosylamino)uracil reductase [K11752; EC 3.5.4.26, 1.1.1.193]
